[NiFe] hydrogenase maturation in Hydrogenophilus thermoluteolus

Class: Protein modification. Proteins placed by automatic annotation (unreviewed entries).

Member. Genes: hypF (HPTL_1400, A0A2Z6DYQ4)
  C-terminal L-cysteinyl-[HypE protein] + carbamoyl phosphate + ATP + H2O = C-terminal S-carboxamide-L-cysteinyl-[HypE protein] + AMP + phosphate + diphosphate + H(+) [RHEA:55636]
